heme b biosynthesis I (aerobic)

Organism: Musa balbisiana
Source: MbalbisianaCyc enzyme list, placed on PMN pathways by enzyme name (computationally predicted pathway/genome database)

Reactions in order:
1. uroporphyrinogen-III + 4 H+ => coproporphyrinogen III + 4 CO2 (EC 4.1.1.37; UROGENDECARBOX-RXN)
   enzyme: uroporphyrinogen decarboxylase, encoded by ITC1587_BCHR6_G16882, ITC1587_BCHRUN_RANDOM_G37883, ITC1587_BCHR11_G32905
2. coproporphyrinogen III + dioxygen + 2 H+ => protoporphyrinogen IX + 2 CO2 + 2 H2O (EC 1.3.3.3; RXN0-1461)
   enzyme: coproporphyrinogen III oxidase, encoded by ITC1587_BCHR3_G07642, ITC1587_BCHR11_G34297, ITC1587_BCHR2_G03314
3. protoporphyrinogen IX + 3 dioxygen => protoporphyrin IX + 3 hydrogen peroxide (EC 1.3.3.4; PROTOPORGENOXI-RXN)
   enzyme: protoporphyrinogen oxidase, encoded by ITC1587_BCHR10_G30370, ITC1587_BCHR11_G33444
4. protoporphyrin IX + Fe2+ => protoheme + 2 H+ (EC 4.98.1.1; PROTOHEMEFERROCHELAT-RXN; location: periplasm (sensu Gram-negative Bacteria), cytosol)
   enzyme: ferrochelatase, encoded by ITC1587_BCHR7_G21181, ITC1587_BCHR4_G09862, ITC1587_BCHR8_G24593

Genes (11): ITC1587_BCHR6_G16882, ITC1587_BCHRUN_RANDOM_G37883, ITC1587_BCHR11_G32905, ITC1587_BCHR3_G07642, ITC1587_BCHR11_G34297, ITC1587_BCHR2_G03314, ITC1587_BCHR10_G30370, ITC1587_BCHR11_G33444, ITC1587_BCHR7_G21181, ITC1587_BCHR4_G09862, ITC1587_BCHR8_G24593

Identifier: HEME-BIOSYNTHESIS-II
Pathway class: Heme b Biosynthesis
Part of: superpathay of heme b biosynthesis from glutamate
Linked pathways: heme b -> protoheme + (2E,6E)-farnesyl diphosphate + H2O => ferroheme o + diphosphate; uroporphyrinogen-III -> tetrapyrrole biosynthesis I (from glutamate)
Evidence in the reference record: experimental

Summary (from the reference record of this pathway):
General background: Heme (protoheme, heme b) is an iron-containing prosthetic group found in many essential proteins including cytochromes and heme-containing globins. It is a porphyrin member of the cyclic tetrapyrroles. It is biosynthesized as protoheme, but different derivatives of protoheme can be formed that differ in modifications to the porphyrin ring, including how it is bound to the protein, such as for instance in heme o or heme d. The protoheme biosynthetic pathway shown here for plants is generally found in archae and some bacteria (including ECOLI) [PMID 13680202] [PMID 12177321] [PMID 16093570]. In all these organisms the tetrapyrrole biosynthesis pathway starts with glutamate (see tetrapyrrole biosynthesis I (from glutamate)). Plants biosynthesize heme and compounds derived from heme via glutamate for various biological functions such as photosynthetic and respiratory cytochromes (energy transduction), oxidases (catalase, peroxidase) employed for scavenging reactive oxygen species (ROS), hemoglobin including leghemoglobin (oxygen homeostasis) and cytochrome P450 for the production of specialized (secondary) metabolites [PMID 17416636]. There is a similar pathway for the biosynthesis of heme in E.coli and several other species of bacteria. However, it includes an enzyme, anaerobic coproporphyrinogen III oxidase (EC 1.3.99.22), that can catalyze the transition from coproporphyrinogen III to protoporphyrinogen IX without the need for molecular oxygen. This enzyme is found in many bacteria, but does not appear to be present in archaea or eukarya (the only reference for the enzyme in a eukaryote is in the organism Tetrahymena thermophila, but this finding is based on sequence analysis alone, and has not been verified biochemically) [PMID 12114526]. About the pathway: There are several branchpoints along the way from glutamate to heme that give rise to various other essential, structural related compounds of heme. One branch point at uroporphyrinogen-III leads to biosynthesis of siroheme (see siroheme biosynthesis), a heme-like prosthetic group that is found in only two but indispensable plant enzymes, sulfite and nitrite reductases [PMID 9006913]. A second branch point at protoporphyrin IX leads to biosynthesis of chlorophyll in plants (see 3,8-divinyl-chlorophyllide a biosynthesis I (aerobic, light-dependent)) and bacteriochlorophyll in photosynthetic bacteria. Two enzymes at that branchpoint, i.e. ferrochelatase [PMID 17416636] and Mg-chelatase decide whether protoporphyrin IX is channeled towards Mg-containing chlorophyllides or Fe-containing hemes. The two ferrochelatases (FC1 and FC2) found in Arabidopsis thaliana have been identified and characterized. The difference in expression pattern and localization between the two ferrochelatases has been interpreted as a division of the corresponding function. FC1 has been shown to be co-expressed with the entry enzyme of the tetrapyrrole biosynthesis I (from glutamate), i.e. glutamyl-tRNA reductase (HEMA2) and is involved under normal conditions in heme biosynthesis in non-photosynthetic tissues. However, under oxidative stress, FC1 together with HEMA2 is induced in photosynthetic tissues and contributes to heme supply for defensive hemoproteins such as cytochrome P450's. The other cooperative pair, i.e. FC2 and HEMA1 is involved under normal conditions in heme biosynthesis in photosynthetic tissues [PMID 17416636]. Two more enzymes involved in the heme biosynthesis have been characterized in Arabidopsis thaliana so far. Coproporphyrinogen III oxidase, which forms protoporphyrinogen IX by oxidative decarboxylation and protoporphyrinogen oxidase generating protoporphyrin IX the aforementioned branchpoint compound of the pathway [PMID 8982084].
